Oxidative phosphorylation in Brachionus calyciflorus

Class: Energy metabolism. Proteins placed by automatic annotation (unreviewed entries).

Member: cytochrome-c oxidase (EC 7.1.1.9). Genes: COI (C1KGH4), COX1 (J7LG36), Q0QLP2, A0A3Q8RZ51, A0A3Q8RZ86, A0A3Q8RZF1, A0A3S8RGG2
  4 Fe(II)-[cytochrome c] + O2 + 8 H(+)(in) = 4 Fe(III)-[cytochrome c] + 2 H2O + 4 H(+)(out) [RHEA:11436]
Other members. Genes: OXX778_LOCUS6740 (A0A813SWM2), OXX778_LOCUS7718 (A0A813UN36), OXX778_LOCUS8428 (A0A813VE67), OXX778_LOCUS13630 (A0A814CU77)
